Cholesterol biosynthesis in Culex quinquefasciatus

Class: Steroid biosynthesis. Proteins placed by automatic annotation (unreviewed entries).

Member: diphosphomevalonate decarboxylase (EC 4.1.1.33). Genes: 6034410 (B0W7P4)
  (R)-5-diphosphomevalonate + ATP = isopentenyl diphosphate + ADP + CO2 + phosphate [RHEA:23732]
